DNA replication in Paenibacillus xylanivorans

Class: Genetic information processing. Proteins placed by automatic annotation (unreviewed entries).

Member: ribonucleoside-diphosphate reductase (EC 1.17.4.1). Genes: AMS66_11685 (A0A0M9BPH9), AMS66_11680 (A0A0M9BQ39), AMS66_05115 (A0A0M9BT51), AMS66_05110 (A0A0N0C5Q7)
  a 2'-deoxyribonucleoside 5'-diphosphate + [thioredoxin]-disulfide + H2O = a ribonucleoside 5'-diphosphate + [thioredoxin]-dithiol [RHEA:23252]
